Glycine, serine and threonine metabolism - Staphylococcus arlettae
KEGG pathway sarl00260
Organism: Staphylococcus arlettae (Prokaryotes > Bacteria > Bacilli > Staphylococcus)
Projected from a reference pathway through KEGG orthologs, so not all of it need apply to this organism.
Class: Metabolism > Amino acid metabolism

Serine is derived from 3-phospho-D-glycerate, an intermediate of glycolysis, and glycine is derived from serine. Threonine is an essential amino acid, which animals cannot synthesize. In bacteria and plants, threonine is derived from aspartate.

Threonine biosynthesis, aspartate => homoserine => threonine (module M00018, complete in this genome):
1) L-Aspartate => 4-Phospho-L-aspartate. ATP + L-Aspartate <=> ADP + 4-Phospho-L-aspartate (R00480, EC 2.7.2.4). Catalysed by aspartate kinase: SAP2_14430, SAP2_15160.
2) 4-Phospho-L-aspartate => L-Aspartate 4-semialdehyde. L-Aspartate 4-semialdehyde + Orthophosphate + NADP+ <=> 4-Phospho-L-aspartate + NADPH + H+ (R02291, EC 1.2.1.11). Catalysed by aspartate-semialdehyde dehydrogenase: asd (SAP2_14420).
3) L-Aspartate 4-semialdehyde <=> L-Homoserine. L-Homoserine + NAD+ <=> L-Aspartate 4-semialdehyde + NADH + H+ (R01773, EC 1.1.1.3). Catalysed by homoserine dehydrogenase: SAP2_15150. Alternatively: L-Homoserine + NADP+ <=> L-Aspartate 4-semialdehyde + NADPH + H+ (R01775, EC 1.1.1.3). Catalysed by homoserine dehydrogenase: SAP2_15150.
4) L-Homoserine => O-Phospho-L-homoserine. ATP + L-Homoserine <=> ADP + O-Phospho-L-homoserine (R01771, EC 2.7.1.39). Catalysed by homoserine kinase: thrB (SAP2_15130).
5) O-Phospho-L-homoserine => L-Threonine. O-Phospho-L-homoserine + H2O <=> L-Threonine + Orthophosphate (R01466, EC 4.2.3.1). Catalysed by threonine synthase: SAP2_15140.

Betaine biosynthesis, choline => betaine (module M00555, complete in this genome):
1) Choline => Betaine aldehyde. Choline + Acceptor <=> Betaine aldehyde + Reduced acceptor (R01025, EC 1.1.99.1). Catalysed by choline dehydrogenase: betA (SAP2_03480).
2) Betaine aldehyde => Betaine. Betaine aldehyde + NAD+ + H2O <=> Betaine + NADH + 2 H+ (R02565, EC 1.2.1.8). Catalysed by betaine-aldehyde dehydrogenase: SAP2_03470. Alternatively: Betaine aldehyde + NADP+ + H2O <=> Betaine + NADPH + 2 H+ (R02566, EC 1.2.1.8). Catalysed by betaine-aldehyde dehydrogenase: SAP2_03470.

Glycine cleavage system (module M00621, complete in this genome):
1) Glycine + Lipoylprotein <=> [Protein]-S8-aminomethyldihydrolipoyllysine + CO2 (R03425, EC 1.4.4.2). Catalysed by glycine cleavage system P protein (glycine dehydrogenase) subunit 1: gcvPA (SAP2_13140); glycine cleavage system P protein (glycine dehydrogenase) subunit 2: gcvPB (SAP2_13150).
2) [Protein]-S8-aminomethyldihydrolipoyllysine + Tetrahydrofolate <=> Dihydrolipoylprotein + 5,10-Methylenetetrahydrofolate + Ammonia (R04125, EC 2.1.2.10). Catalysed by glycine cleavage system T protein (aminomethyltransferase): gcvT (SAP2_13130).
3) Dihydrolipoylprotein => Lipoylprotein. Dihydrolipoylprotein + NAD+ <=> Lipoylprotein + NADH + H+ (R03815, EC 1.8.1.4). Catalysed by dihydrolipoyl dehydrogenase: SAP2_13320, SAP2_17240.
4) From the substrate of step 2: Glycine + Tetrahydrofolate => Ammonia + 5,10-Methylenetetrahydrofolate. Glycine + Tetrahydrofolate + NAD+ <=> 5,10-Methylenetetrahydrofolate + Ammonia + CO2 + NADH + H+ (R01221, EC 1.4.1.27). Catalysed by glycine cleavage system P protein (glycine dehydrogenase) subunit 1: gcvPA; glycine cleavage system P protein (glycine dehydrogenase) subunit 2: gcvPB; dihydrolipoyl dehydrogenase: SAP2_13320, SAP2_17240; glycine cleavage system T protein (aminomethyltransferase): gcvT; glycine cleavage system H protein: gcvH (SAP2_19050).

Betaine degradation, bacteria, betaine => pyruvate (module M00975, partly present):
1) Betaine => N,N-Dimethylglycine. Reaction R13016. No gene is listed for this step.
2) N,N-Dimethylglycine => Sarcosine. Reaction R01564 or R01565 or R13028. No gene is listed for this step.
3) Sarcosine => Glycine. Sarcosine + H2O + Oxygen <=> Glycine + Formaldehyde + Hydrogen peroxide (R00610, EC 1.5.3.1). Catalysed by sarcosine oxidase: solA (SAP2_22140).
4) Glycine <=> L-Serine. 5,10-Methylenetetrahydrofolate + Glycine + H2O <=> Tetrahydrofolate + L-Serine (R00945, EC 2.1.2.1). Catalysed by glycine hydroxymethyltransferase: glyA (SAP2_08370).
5) L-Serine => Pyruvate. L-Serine <=> Pyruvate + Ammonia (R00220, EC 4.3.1.17, 4.3.1.19). Catalysed by L-serine dehydratase: sdaAA (SAP2_16190), SAP2_16200; threonine dehydratase: ilvA (SAP2_08820).

Further reactions:
3-Phospho-D-glycerate <=> 3-Phosphonooxypyruvate. 3-Phospho-D-glycerate + NAD+ <=> 3-Phosphonooxypyruvate + NADH + H+ (R01513, EC 1.1.1.95). Catalysed by D-3-phosphoglycerate dehydrogenase / 2-oxoglutarate reductase: SAP2_11160.
Glycine <=> L-2-Amino-3-oxobutanoic acid. Acetyl-CoA + Glycine <=> CoA + L-2-Amino-3-oxobutanoic acid (R00371, EC 2.3.1.29). Catalysed by glycine C-acetyltransferase: SAP2_22820.
L-Threonine => 2-Oxobutanoate. L-Threonine <=> 2-Oxobutanoate + Ammonia (R00996, EC 4.3.1.19). Catalysed by threonine dehydratase: ilvA.
D-Serine <=> Pyruvate. D-Serine <=> Pyruvate + Ammonia (R00221, EC 4.3.1.18). Catalysed by D-serine dehydratase: SAP2_05320.
L-Serine => L-Tryptophan. L-Serine + Indoleglycerol phosphate <=> L-Tryptophan + D-Glyceraldehyde 3-phosphate + H2O (R02722, EC 4.2.1.20). Catalysed by tryptophan synthase alpha chain: trpA (SAP2_14580); tryptophan synthase beta chain: trpB (SAP2_14590).
D-Glycerate => 2-Phospho-D-glycerate. D-Glycerate + ATP <=> 2-Phospho-D-glycerate + ADP (R08572, EC 2.7.1.165). Catalysed by glycerate 2-kinase: SAP2_05700, SAP2_20310.
2-Phospho-D-glycerate <=> 3-Phospho-D-glycerate (R01518, EC 5.4.2.11, 5.4.2.12). Catalysed by 2,3-bisphosphoglycerate-dependent phosphoglycerate mutase: gpmA (SAP2_05740), SAP2_24090; 2,3-bisphosphoglycerate-independent phosphoglycerate mutase: gpmI (SAP2_19880).

Modules complete in this genome:
Threonine biosynthesis, aspartate => homoserine => threonine (M00018)
Betaine biosynthesis, choline => betaine (M00555)
Glycine cleavage system (M00621)
